A KEGG organism pathway
Organism: Staphylococcus halotolerans (Prokaryotes > Bacteria > Bacilli > Staphylococcus)
The steps and any description are KEGG's general ones. This genome's genes are matched to them by orthology.
Only part of this genome's gene assignments is listed here.

Reactions:
* Ammonia => L-Glutamine. ATP + L-Glutamate + Ammonia <=> ADP + Orthophosphate + L-Glutamine (R00253, EC 6.3.1.2). Catalysed by glutamine synthetase: glnA (AAB980_003190).

Name of this pathway: Nitrogen metabolism - Staphylococcus halotolerans
KEGG pathway stam00910
Class: Metabolism > Energy metabolism
